Organism: Paracoccus lichenicola. Proteins placed by automatic annotation (unreviewed entries).

Sub-pathway: L-ornithine and urea from L-arginine
Step 1 of 1: arginase (EC 3.5.3.1). Genes: rocF (GIY56_17020, A0A6L6HUW9)
  L-arginine + H2O = urea + L-ornithine [RHEA:20569]

Pathway: urea cycle (nitrogen metabolism) in Paracoccus lichenicola.
